EMBL GEMs Psychrobacter pacificensis DSM 23406, a genome-scale metabolic model of Psychrobacter pacificensis DSM 23406: subsystems with one or two reactions
The model file names no subsystems; reactions are grouped by the subsystem or pathway that their identifiers have in BiGG, VMH, KEGG or MetaCyc, so a group may be only a fragment of its pathway.

Benzoate degradation
1. 3-oxoadipyl-CoA thiolase (3OXCOAT), EC 2.3.1.174
   CoA + 3-Oxoadipyl-CoA → Acetyl-CoA + Succinyl-CoA  (cytosol)
   Genes: WP_093069222.1

Urea cycle and metabolism of amino groups
1. 4-Aminobutyraldehyde:NAD+ oxidoreductase (4ABUTD), EC 1.2.1.3
   4-Aminobutanal + H2O + NADP+ → 4-Aminobutanoate + 2 H+ + NADPH  (cytosol)
   Genes: WP_093068497.1

Aminosugars metabolism
1. Phosphoacetylglucosamine mutase (ACGAMPM), EC 5.4.2.3
   N-Acetyl-D-glucosamine 6-phosphate ⇌ N-Acetyl-D-glucosamine 1-phosphate  (cytosol)

Vitamins and Cofactor Biosynthesis
1. Acyl Carrier Protein Synthase (ACPS), EC 3.6.1.-
   CoA + H2O → 2 H+ + Pantetheine 4'-phosphate + Adenosine 3',5'-bisphosphate  (cytosol)
   Genes: GYK50_RS02140 [WP_071002967_1]
2. Phosphopantothenate-cysteine ligase (PPNCL), EC 6.3.2.5
   D-4'-Phosphopantothenate + CTP + L-Cysteine → N-((R)-4-Phosphopantothenoyl)-L-cysteine + CDP + H+ + Phosphate  (cytosol)
   Genes: WP_093069285.1

Nucleotides and nucleic acids
1. Deoxycytidine kinase (ADADir), EC 2.7.1.145, 2.7.1.213, 2.7.1.74
   ATP + Deoxycytidine → ADP + DCMP + H+  (cytosol)
2. Uricase (URIC), EC 1.7.3.3
   2 H2O + O2 + Urate → Allantoin + CO2 + Hydrogen peroxide  (cytosol)

Coenzymes and prosthetic groups
1. 4 amino 5 hydroxymethyl 2 methylpyrimidine synthetase (AHMMPS_1)
   5-amino-1-(5-phospho-D-ribosyl)imidazole + H2O → 4-Amino-5-hydroxymethyl-2-methylpyrimidine + Glycolaldehyde + 0.5 O2 + Phosphate  (cytosol)
   Genes: WP_093069853.1

IMP Biosynthesis
1. Phosphoribosylaminoimidazole carboxylase (AIRCr), EC 4.1.1.21
   5-amino-1-(5-phospho-D-ribosyl)imidazole + CO2 ⇌ 5-amino-1-(5-phospho-D-ribosyl)imidazole-4-carboxylate + H+  (cytosol)
   Genes: WP_093067586.1 and WP_093067590.1

TCA cycle
1. Pyruvate dehydrogenase (dihydrolipoamide dehydrogenase) reversible (PDHcr), EC 1.8.1.4
   NAD+ + Dihydrolipoamide → H+ + NADH + Lipoamide  (cytosol)
   Genes: WP_093068090.1 or WP_093069782.1
2. Oxoglutarate dehydrogenase (lipoamide) (AKGDa), EC 1.2.4.2
   2-Oxoglutarate + H+ + Lipoamide ⇌ CO2 + S Succinyldihydrolipoamide  (cytosol)
   Genes: WP_093069777.1

Glycerolipid metabolism
1. Alcohol dehydrogenase  glycerol  NADP (ALCD19y), EC 1.1.1.72
   D-Glyceraldehyde + H+ + NADPH → Glycerol + NADP+  (cytosol)
   Genes: GYK50_RS10590 [WP_093067818_1]
2. D-Glyceraldehyde dehydrogenase (GLYALDDr), EC 1.2.1.3
   D-Glyceraldehyde + H2O + NAD+ → (R)-Glycerate + 2 H+ + NADH  (cytosol)
   Genes: WP_093068497.1 or WP_093069913.1

Redox Metabolism
1. Aldehyde dehydrogenase  formaldehyde  NAD (ALDD1), EC 1.2.1.46
   Formaldehyde + H2O + NAD+ → Formate + 2 H+ + NADH  (cytosol)
   Genes: WP_093069913.1

Phenylalanine, tyrosine and tryptophan biosynthesis
1. Anthranilate synthase 2 (ANS2), EC 4.1.3.27
   Chorismate + Ammonium → Anthranilate + H+ + H2O + Pyruvate  (cytosol)
   Genes: WP_071002163.1 and WP_093070524.1

Glycine, serine and threonine metabolism
1. Betaine-aldehyde dehydrogenase (BETALDHx), EC 1.2.1.8
   Betaine aldehyde + H2O + NAD+ → Glycine betaine + 2 H+ + NADH  (cytosol)
   Genes: WP_093068463.1 or WP_093068509.1
2. SER AL (SER_AL), EC 4.3.1.19
   L-Serine → H+ + Pyruvate + Ammonia  (cytosol)
   Genes: ilvA [WP_071001658_1]

Alternate Carbon and Nitrogen source, Amines and Polyamines Metabolism
1. Betaine-aldehyde dehydrogenase (BETALDHy), EC 1.2.1.8
   Betaine aldehyde + H2O + NADP+ → Glycine betaine + 2 H+ + NADPH  (cytosol)
   Genes: WP_093068463.1 or WP_093068509.1

Other Amino Acid Metabolism
1. Choline dehydrogenase (CHOLD), EC 1.1.1.1
   Choline + NAD+ → Betaine aldehyde + H+ + NADH  (cytosol)
   Genes: WP_093068512.1 or WP_093070795.1

Pyrimidine metabolism
1. DCTP deaminase (DCTPD2), EC 3.5.4.13
   CTP + H+ + H2O → Ammonium + UTP  (cytosol)
   Genes: dcd [WP_058024138_1]
2. Nucleoside-triphosphatase (UTP) (NTP7), EC 3.6.1.5
   H2O + UTP → H+ + Phosphate + UDP  (cytosol)
   Genes: WP_093071461.1

Riboflavin metabolism
1. GTP cyclohydrolase II (GTPCII)
   GTP + 3 H2O → Formate + 2 H+ + Diphosphate + 2 5 Diamino 6 hydroxy 4 5 phosphoribosylamino pyrimidine  (cytosol)
   Genes: ribA [WP_093067447_1] or WP_093069764.1
2. Diaminohydroxyphosphoribosylaminopyrimidine deaminase (DHPPDA)
   H+ + H2O + 2 5 Diamino 6 hydroxy 4 5 phosphoribosylamino pyrimidine → 5-Amino-6-(5'-phosphoribosylamino)uracil + Ammonium  (cytosol)
   Genes: WP_093070256.1

Tetrahydrobiopterin
1. 6,7-dihydropteridine reductase (DHPR), EC 1.5.1.34
   H+ + NADH + 6,7-Dihydrobiopterin → NAD+ + Tetrahydrobiopterin  (cytosol)

Valine, leucine and isoleucine degradation
1. 3-hydroxyacyl-CoA dehydratase (3-hydroxyisobutyryl-CoA) (mitochondria) (ECOAH12), EC 4.2.1.17
   H2O + 2-Methylprop-2-enoyl-CoA → (S)-3-Hydroxyisobutyryl-CoA  (cytosol)

Methane metabolism
1. Formate dehydrogenase (FDH), EC 1.2.1.2
   Formate + NAD+ → CO2 + NADH  (cytosol)
   Genes: WP_071001261.1 and WP_083328788.1

Energy Metabolism
1. Quinon:iron(III) oxidoreductase (FERIRDe)
   2 Fe3+ [extracellular space] + Ubiquinol [cytosol] → 2 Fe2+ [extracellular space] + 2 H+ [extracellular space] + Ubiquinone [cytosol]

Glycolysis
1. GADktpp, EC 1.1.99.3
   FAD [cytosol] + D-Gluconate [periplasm] ⇌ FADH2 [cytosol] + 2-Dehydro-D-gluconate [periplasm]
   Genes: WP_093068537.1 and WP_093068975.1

Galactose metabolism
1. Beta-glucuronidase (tryptophanyl) (GLCAASE3)
   H2O + Tryptophanyl-beta-D-glucuronide → D-Glucuronate + H+ + L-Tryptophan  (cytosol)
2. Glucuronosyltransferase (tryptophanyl) (GLCURT)
   L-Tryptophan + UDP-D-glucuronate ⇌ UDP + Tryptophanyl-beta-D-glucuronide  (cytosol)

Glyoxylate and dicarboxylate metabolism
1. Glyoxylate oxidase (GLXO1)
   Glyoxylate + H2O + NAD+ → 2 H+ + NADH + Oxalate  (cytosol)
   Genes: WP_093068497.1 or WP_093069913.1

Glyoxylate Metabolism
1. Glycerate kinase (GLYCK), EC 2.7.1.31
   ATP + (R)-Glycerate → 3-Phospho-D-glycerate + ADP + H+  (cytosol)
   Genes: GYK50_RS08195 [WP_071001312_1]

Glutathione metabolism
1. Glutathione peridoxase (GTHPi), EC 1.11.1.9
   2 Reduced glutathione + Hydrogen peroxide → Oxidized glutathione + 2 H2O  (cytosol)
   Genes: GYK50_RS04435 [WP_071001950_1]

Butanoate metabolism
1. HCO3 equilibration reaction (HCO3E), EC 4.2.1.1
   CO2 + H2O ⇌ H+ + Bicarbonate  (cytosol)
   Genes: GYK50_RS11440 [WP_093067434_1] (can also be spontaneous)

Terpenoid backbone biosynthesis
1. Hydroxymethylglutaryl-CoA lyase (HMGL), EC 4.1.3.4
   Hydroxymethylglutaryl CoA → Acetoacetate + Acetyl-CoA  (cytosol)
   Genes: WP_093067686.1

Fructose and mannose metabolism
1. Mannose 1 phosphate guanylyltransferase (MAN1PT), EC 2.7.7.13
   GTP + H+ + D-Mannose 1-phosphate → GDP-D-mannose + Diphosphate  (cytosol)
   Genes: WP_093068865.1

Polyprenyl Metabolism
1. 2C-methyl-D-erythritol 2,4 cyclodiphosphate dehydratase (MECDPDH)
   2-C-methyl-D-erythritol 2,4-cyclodiphosphate + H+ → 1-hydroxy-2-methyl-2-(E)-butenyl 4-diphosphate + H2O  (cytosol)
   Genes: ispG [WP_071003372_1]

1 2 Propanediol Catabolism
1. Methylmalonate-semialdehyde dehydrogenase (propanol) (MMSAD2), EC 1.2.1.87
   CoA + NAD+ + Propanal ⇌ H+ + NADH + Propanoyl-CoA  (cytosol)

Propanoate metabolism
1. (S)-Methylmalonate semialdehyde:NAD+ oxidoreductase (CoA-propanoylating) (MMTSAO), EC 1.2.1.27
   CoA + NAD+ + (S)-Methylmalonate semialdehyde → CO2 + NADH + Propanoyl-CoA  (cytosol)
   Genes: WP_093069929.1

Other
1. Ammomnium proton dissociation (NH3c)
   H+ + Ammonia ⇌ Ammonium  (cytosol)
   Genes: none (spontaneous)

Biomass and maintenance functions
1. Nucleoside-triphosphatase (ATP) (NTP1), EC 3.6.4.9
   ATP + H2O → ADP + H+ + Phosphate  (cytosol)
   Genes: WP_093068720.1 or WP_093069415.1 or WP_093070283.1
2. ATP maintenance requirement (ATPM), EC 3.6.1.15, 3.6.1.3, 3.6.1.5
   ATP + H2O → ADP + H+ + Phosphate  (cytosol)
   Genes: none (spontaneous)

Nitrite metabolism
1. NTRARz
   Nitrate + Reduced thioredoxin → H2O + Nitrite + Oxidized thioredoxin  (cytosol)
   Genes: ahpC [WP_058025494_1]

Central Metabolism
1. 3-oxoacid CoA-transferase (Succinyl-CoA: acetoacetate) (OCOAT1), EC 2.8.3.5
   Acetoacetate + Succinyl-CoA → Acetoacetyl-CoA + Succinate  (cytosol)
   Genes: GYK50_RS08445 [WP_093068991_1] or (GYK50_RS08450 [WP_071001269_1] and GYK50_RS08445 [WP_093068991_1])

Gluconeogenesis
1. Pyruvate dehydrogenase (lipoamide) (PDHa), EC 1.2.4.1
   H+ + Pyruvate + Lipoamide → CO2 + S-Acetyldihydrolipoamide  (cytosol)
   Genes: WP_093070854.1
2. Pyruvate dehydrogenase (dihydrolipoamide) reversible (PDHbr), EC 2.3.1.12
   CoA + S-Acetyldihydrolipoamide ⇌ Acetyl-CoA + Dihydrolipoamide  (cytosol)
   Genes: WP_093070852.1

Homogentisate Pathway
1. L-Phenylalanine,tetrahydrobiopterin:oxygen oxidoreductase (4-hydroxylating) Phenylalanine, tyrosine and tryptophan biosynthesis EC:1.14.16.1 (PHETHPTOX)
   O2 + L-Phenylalanine + Tetrahydrobiopterin → H2O + L-Tyrosine + 6,7-Dihydrobiopterin  (cytosol)
   Genes: phhA [WP_083328803_1]

Respiration
1. Polyphosphate kinase (PPK2r)
   ATP + Diphosphate → ADP + Inorganic triphosphate  (cytosol)
   Genes: GYK50_RS04415 [WP_093068763_1] or WP_093071254.1
2. Polyphosphate kinase (PPKr)
   ATP + Phosphate → ADP + Diphosphate  (cytosol)
   Genes: GYK50_RS04415 [WP_093068763_1]

Vitamin B6 metabolism
1. Pyridoxine oxidase (PYDXNO), EC 1.4.3.5
   O2 + Pyridoxine → Hydrogen peroxide + Pyridoxal  (cytosol)
   Genes: WP_093069894.1

Pyridoxine Metabolism
1. Pyridoxal oxidase (PYDXO), EC 1.4.3.5
   2 Hydrogen peroxide + Pyridoxamine → 2 H2O + Ammonium + 0.5 O2 + Pyridoxal  (cytosol)
   Genes: WP_093069894.1

Alanine, aspartate and glutamate metabolism
1. Serine-pyruvate aminotransferase (SPTc), EC 2.6.1.51
   Pyruvate + L-Serine ⇌ L-Alanine + Hydroxypyruvate  (cytosol)
   Genes: WP_093067292.1

Oxidoreduction of electron transfer metabolites
1. Succinyl-coA reductase (NADPH) (SSCOARy), EC 1.2.1.76
   H+ + NADPH + Succinyl-CoA ⇌ CoA + NADP+ + Succinic semialdehyde  (cytosol)
   Genes: GYK50_RS05010 [WP_071001856_1]

Phosphate and sulfur
1. Sulfite reductase  NADPH2 (SULR_1), EC 1.8.1.2
   4 H+ + 3 NADPH + Sulfite → 3 H2O + Hydrogen sulfide + 3 NADP+  (cytosol)

Cofactor and Prosthetic Group Metabolism
1. Hydrogen peroxide reductase (thioredoxin) (THIORDXi), EC 1.11.1.16
   Hydrogen peroxide + Reduced thioredoxin → 2 H2O + Oxidized thioredoxin  (cytosol)
   Genes: (WP_071003012.1 and WP_075106620.1) or (WP_075106620.1 and WP_093071227.1)

Tryptophan metabolism
1. Tryptophan transaminase (TRPTA), EC 2.6.1.27
   2-Oxoglutarate + L-Tryptophan ⇌ L-Glutamate + Indolepyruvate  (cytosol)
   Genes: GYK50_RS07105 [WP_071001500_1] or WP_093070924.1